One subsystem of EMBL GEMs Bacillus oryziterrae ZYK, a genome-scale metabolic model of Bacillus oryziterrae ZYK: 3 reactions and 7 genes.
The model file names no subsystems; reactions are grouped by the subsystem or pathway that their identifiers have in BiGG, VMH, KEGG or MetaCyc, so a group may be only a fragment of its pathway.

1. Acyl-CoA dehydrogenase (butanoyl-CoA), EC 1.3.99.2
   Crotonoyl-CoA + H+ + NADH => Butanoyl-CoA + NAD+  (cytosol)
   Genes: WP_017753935.1 or WP_017756335.1 or WP_017756635.1 or WP_017756636.1

2. Acyl-CoA dehydrogenase (hexanoyl-CoA), EC 1.3.1.44
   H+ + Trans-Hex-2-enoyl-CoA + NADH => Hexanoyl-CoA (n-C6:0CoA) + NAD+  (cytosol)
   Genes: WP_017756635.1 or WP_017756636.1

3. Fatty acid  CoA ligase  tetradecanoate
   ATP + CoA + Tetradecanoate (n-C14:0) => AMP + Diphosphate + Tetradecanoyl-CoA (n-C14:0CoA)  (cytosol)
   Genes: WP_017754288.1 or WP_017755167.1 or WP_017756054.1

Subsystem: Fatty Acid Degradation